One subsystem of Path2Models BMID000000142256, a genome-scale metabolic model of Halovivax ruber (strain DSM 18193 / JCM 13892 / XH-70): 22 reactions and 43 genes.
The model assigns no subsystems; reactions are grouped by the KEGG pathway of their KEGG reaction, so a group may be only a fragment of its pathway. Arrows are two-way because the pipeline did not curate directions.

- ADP + phosphate + succinyl-CoA(5-) <-> CoA + succinate(2-) + ATP in the intracellular. Succinate:CoA ligase (ADP-forming) (EC 6.2.1.4, 6.2.1.5), encoded by sucD [Halru_1435] or sucC [Halru_1436].
- H(+) + succinate(2-) + FAD <-> H(+) + FADH2 + fumarate(2-) in the intracellular. Succinate:(acceptor) oxidoreductase (EC 1.3.5.1, 1.3.99.1), encoded by HALRU_RS06315 [Halru_1304] or HALRU_RS06320 [Halru_1305] or HALRU_RS06325 [Halru_1306] or sdhC [Halru_1307].
- H2O + fumarate(2-) <-> (S)-malate in the intracellular. (S)-malate hydro-lyase (fumarate-forming) (EC 4.2.1.2), encoded by HALRU_RS06635 [Halru_1368].
- H(+) + NADH(2-) + oxaloacetate <-> NAD(+) + (S)-malate in the intracellular. (S)-malate:NAD+ oxidoreductase (EC 1.1.1.299, 1.1.1.37, 1.1.1.38), encoded by mdh [Halru_3173].
- succinyl-CoA(5-) + (S)-malate <-> (S)-malyl-CoA + succinate(2-) in the intracellular. succinyl-CoA:malate CoA-transferase (EC 2.8.3.-), encoded by sucD [Halru_1435] or sucC [Halru_1436].
- H(+) + NADH(2-) + acetoacetyl-CoA(4-) <-> (S)-3-hydroxybutanoyl-CoA(4-) + NAD(+) in the intracellular. (S)-3-Hydroxybutanoyl-CoA:NAD+ oxidoreductase (EC 1.1.1.157, 1.1.1.211, 1.1.1.35), encoded by HALRU_RS06015 [Halru_1243] or HALRU_RS08270 [Halru_1708] or HALRU_RS06450 [Halru_1331].
- H2O + crotonoyl-CoA(4-) <-> (S)-3-hydroxybutanoyl-CoA(4-) in the intracellular. (S)-3-Hydroxybutanoyl-CoA hydro-lyase (EC 4.2.1.-, 4.2.1.116, 4.2.1.17, 4.2.1.55), encoded by HALRU_RS06450 [Halru_1331] or HALRU_RS08265 [Halru_1707].
- H2O + cis-aconitate(3-) <-> isocitrate(3-) in the intracellular. isocitrate hydro-lyase (cis-aconitate-forming) (EC 4.2.1.3), encoded by HALRU_RS02620 [Halru_0544] or acnA [Halru_1218].
- CO(2) + 2-oxoglutarate + NADPH <-> NADP(+) + isocitrate(3-) in the intracellular. Isocitrate:NADP+ oxidoreductase (decarboxylating) (EC 1.1.1.42), encoded by icd [Halru_0939].
- (6R)-5,10-methylenetetrahydrofolate + NADP(+) <-> (6R)-5,10-methenyltetrahydrofolate + NADPH in the intracellular. 5,10-methylenetetrahydrofolate:NADP+ oxidoreductase (EC 1.5.1.5), encoded by folD [Halru_1785].
- H2O + (6R)-5,10-methenyltetrahydrofolate <-> H(+) + 10-formyltetrahydrofolate(2-) in the intracellular. 5,10-Methenyltetrahydrofolate 5-hydrolase (decyclizing) (EC 3.5.4.9, 6.3.4.3), encoded by folD [Halru_1785].
- ATP + formate + (6S)-5,6,7,8-tetrahydrofolate <-> 10-formyltetrahydrofolate(2-) + ADP + phosphate in the intracellular. Formate:tetrahydrofolate ligase (ADP-forming) (EC 3.5.4.9, 6.3.4.3), encoded by purH [Halru_0652].
- H2O + cis-aconitate(3-) <-> citrate in the intracellular. citrate hydro-lyase (cis-aconitate-forming) (EC 4.2.1.3, 4.2.1.4), encoded by HALRU_RS02620 [Halru_0544] or acnA [Halru_1218].
- CoA + citrate + ATP <-> acetyl-CoA(4-) + oxaloacetate + ADP + phosphate in the intracellular. acetyl-CoA:oxaloacetate C-acetyltransferase [(pro-S)-carboxymethyl-forming, ADP-phosphorylating] (EC 2.3.3.8, 4.1.3.6), encoded by HALRU_RS11415 [Halru_2350] or citZ [Halru_2562] or HALRU_RS05150 [Halru_1064] or citE [Halru_1548].
- diphosphate(3-) + AMP + acetyl-CoA(4-) <-> CoA + acetate + ATP in the intracellular. Acetate:CoA ligase (AMP-forming) (EC 6.2.1.1), encoded by acs [Halru_0786] or HALRU_RS04065 [Halru_0840] or HALRU_RS08780 [Halru_1814].
- CoA + acetoacetyl-CoA(4-) <-> 2 acetyl-CoA(4-) in the intracellular. Acetyl-CoA:acetyl-CoA C-acetyltransferase (EC 2.3.1.16, 2.3.1.9), encoded by HALRU_RS01045 [Halru_0219] or HALRU_RS05300 [Halru_1094] or HALRU_RS07590 [Halru_1565].
- H(+) + malonyl-CoA(5-) + ADP + phosphate <-> acetyl-CoA(4-) + ATP + bicarbonate in the intracellular. Acetyl-CoA:carbon-dioxide ligase (ADP-forming) (EC 6.4.1.2), encoded by HALRU_RS09000 [Halru_1858].
- H(+) + CO(2) + reduced ferredoxin + acetyl-CoA(4-) <-> CoA + oxidized ferredoxin + pyruvate in the intracellular. pyruvate:ferredoxin 2-oxidoreductase (CoA-acetylating) (EC 1.2.7.-, 1.2.7.1), encoded by pdhA [Halru_0167] or HALRU_RS00800 [Halru_0168] or HALRU_RS00805 [Halru_0169] or lpdA [Halru_0171] or HALRU_RS14200 [Halru_2923] or pdhA [Halru_3053].
- 2 H(+) + CO(2) + 2 reduced ferredoxin + succinyl-CoA(5-) <-> CoA + 2 oxidized ferredoxin + 2-oxoglutarate in the intracellular. 2-oxoglutarate:ferredoxin oxidoreductase (decarboxylating) (EC 1.2.7.3), encoded by HALRU_RS05035 [Halru_1040] or HALRU_RS05040 [Halru_1041] or HALRU_RS08745 [Halru_1807] or HALRU_RS08750 [Halru_1808] or lpdA [Halru_0171] or HALRU_RS14200 [Halru_2923].
- H2O + pyruvate + ATP <-> 2 H(+) + AMP + phosphoenolpyruvate + phosphate in the intracellular. ATP:pyruvate,water phosphotransferase (EC 2.7.9.2), encoded by ppsA [Halru_1123] or ppsA [Halru_2962] or pyk [Halru_1118].
- H(+) + oxaloacetate + phosphate <-> CO(2) + H2O + phosphoenolpyruvate in the intracellular. phosphate:oxaloacetate carboxy-lyase (adding phosphate;phosphoenolpyruvate-forming) (EC 4.1.1.31), encoded by HALRU_RS06790 [Halru_1399].
- succinyl-CoA(5-) <-> (R)-methylmalonyl-CoA(5-) in the intracellular. (R)-Methylmalonyl-CoA CoA-carbonylmutase (EC 5.4.99.2), encoded by HALRU_RS03805 [Halru_0789] or HALRU_RS05315 [Halru_1097] or HALRU_RS08765 [Halru_1811].

Subsystem: Carbon fixation pathways in prokaryotes